# Protein homeostasis > proteolysis > metallopeptidase activities > aminopeptidase activities > M17-class leucyl aminopeptidase (LAP)

Organism: Spirodela polyrhiza
Source: MapMan bin assignment (PLAZA 5.0)

Genes assigned to this bin (1):
- Spipo12G0045400

Identifier: 19.4.5.6.3
Parent bin: Protein homeostasis > proteolysis > metallopeptidase activities > aminopeptidase activities
